MapMan bin: RNA processing > RNA modification > histidine-tRNA maturation
Species: Magnolia biondii
Database: MapMan bin assignment (PLAZA 5.0)
Identifier: 16.5.10
Parent bin: RNA processing > RNA modification
Child terms with annotated genes: RNA processing > RNA modification > histidine-tRNA maturation > histidine-tRNA guanylyltransferase (ICA) (2)

RNA processing > RNA modification > histidine-tRNA maturation > histidine-tRNA guanylyltransferase (ICA) (2):
MBI04_g33333_MAGBIO MBI05_g03455_MAGBIO
